Siroheme biosynthesis in Methanohalophilus euhalobius

Class: Porphyrin-containing compound metabolism. Proteins placed by automatic annotation (unreviewed entries).

Sub-pathway: sirohydrochlorin from precorrin-2
Step 1 of 1: precorrin-2 dehydrogenase (EC 1.3.1.76). Genes: SAMN06295989_102262 (A0A285EYB7)
  precorrin-2 + NAD(+) = sirohydrochlorin + NADH + 2 H(+) [RHEA:15613]
